A KEGG organism pathway
Organism: Sulfurimonas autotrophica (Prokaryotes > Bacteria > Campylobacterota > Sulfurimonas)
The steps and any description are KEGG's general ones. This genome's genes are matched to them by orthology.

## Reactions
- Hydrogen selenide => Selenophosphoric acid. ATP + Hydrogen selenide + H2O <=> AMP + Selenophosphoric acid + Orthophosphate (R03595, EC 2.7.9.3). Catalysed by selenide, water dikinase: Saut_0247.
- Selenate => Adenylyl selenate. ATP + Selenate <=> Diphosphate + Adenylyl selenate (R04929, EC 2.7.7.4). Catalysed by sulfate adenylyltransferase subunit 1: Saut_0262; sulfate adenylyltransferase subunit 2: Saut_0261; sulfate adenylyltransferase: Saut_1527.
- L-Selenocystathionine => Selenohomocysteine. L-Selenocystathionine + H2O <=> Selenohomocysteine + Ammonia + Pyruvate (R04941, EC 4.4.1.13). Catalysed by cysteine-S-conjugate beta-lyase: Saut_1639.
- Selenohomocysteine => L-Selenomethionine. Selenohomocysteine + 5-Methyltetrahydropteroyltri-L-glutamate <=> L-Selenomethionine + Tetrahydropteroyltri-L-glutamate (R09365, EC 2.1.1.13, 2.1.1.14). Catalysed by 5-methyltetrahydrofolate--homocysteine methyltransferase: Saut_2111; 5-methyltetrahydropteroyltriglutamate--homocysteine methyltransferase: Saut_1236.
- L-Selenomethionine => Selenomethionyl-tRNA(Met). ATP + L-Selenomethionine + tRNA(Met) <=> AMP + Diphosphate + Selenomethionyl-tRNA(Met) (R04773, EC 6.1.1.10). Catalysed by methionyl-tRNA synthetase: Saut_1133.
- Selenite => Hydrogen selenide. Hydrogen selenide + 3 NADP+ + 3 H2O <=> Selenite + 3 NADPH + 5 H+ (R03596, EC 1.8.1.9). Catalysed by thioredoxin reductase (NADPH): Saut_1815, Saut_0121.
- Methylselenic acid => Methaneselenol. 2 NADPH + 2 H+ + Methylselenic acid <=> 2 NADP+ + 2 H2O + Methaneselenol (R09372, EC 1.8.1.9). Catalysed by thioredoxin reductase (NADPH): Saut_1815, Saut_0121.

This pathway is Selenocompound metabolism - Sulfurimonas autotrophica.
KEGG pathway sua00450
Class: Metabolism > Metabolism of other amino acids
